Pyrimidine metabolism in Kosmotoga arenicorallina S304
Subsystem of EMBL GEMs Kosmotoga arenicorallina S304, a genome-scale metabolic model of Kosmotoga arenicorallina S304. It holds 5 reactions and 4 genes.
The model file names no subsystems; reactions are grouped by the subsystem or pathway that their identifiers have in BiGG, VMH, KEGG or MetaCyc, so a group may be only a fragment of its pathway.

reaction | equation | compartment | EC | gene rule | PMID
DCMPDA: DCMP deaminase | DCMP + H+ + H2O ⇌ DUMP + Ammonium | cytosol | 3.5.4.12 | WP_068347810.1 | -
TMDS3: Thymidylate synthase (FAD dependent) | DUMP + H+ + 5,10-Methylenetetrahydrofolate + Nicotinamide adenine dinucleotide phosphate - reduced → DTMP + Nicotinamide adenine dinucleotide phosphate + 5,6,7,8-Tetrahydrofolate | cytosol | 2.1.1.148 | WP_068345755.1 | -
PYNP1: Pyrimidine-nucleoside phosphorylase (cytosine) | Cytosine + Alpha-D-Ribose 1-phosphate → Cytidine + Phosphate | cytosol | 2.4.2.2 | WP_068346191.1 | -
ITCY: ITP:cytidine 5'-phosphotransferase | Cytidine + ITP → CMP + H+ + IDP | cytosol | 2.7.1.48 | WP_068346221.1 | -
URIK3: Uridine kinase (ITP:Uridine) | ITP + Uridine → H+ + IDP + UMP | cytosol | 2.7.1.48 | WP_068346221.1 | -

Genes: WP_068347810.1, WP_068346221.1, WP_068346191.1, WP_068345755.1